Pathway: One carbon pool by folate - Paenibacillus durus
KEGG pathway pdu00670
Organism: Paenibacillus durus (Prokaryotes > Bacteria > Bacilli > Paenibacillus)
The steps and any description are KEGG's general ones. This genome's genes are matched to them by orthology.
Class: Metabolism > Metabolism of cofactors and vitamins

C1-unit interconversion, prokaryotes (module M00140, complete in this genome):
(1) Tetrahydrofolate <=> 5,10-Methylenetetrahydrofolate. 5,10-Methylenetetrahydrofolate + Glycine + H2O <=> Tetrahydrofolate + L-Serine (R00945, EC 2.1.2.1). Catalysed by glycine hydroxymethyltransferase: PDUR_25485.
(2) 5,10-Methylenetetrahydrofolate <=> 5,10-Methenyltetrahydrofolate. 5,10-Methylenetetrahydrofolate + NADP+ <=> 5,10-Methenyltetrahydrofolate + NADPH (R01220, EC 1.5.1.5). Catalysed by methylenetetrahydrofolate dehydrogenase (NADP+) / methenyltetrahydrofolate cyclohydrolase: PDUR_18390.
(3) 5,10-Methenyltetrahydrofolate <=> 10-Formyltetrahydrofolate. 5,10-Methenyltetrahydrofolate + H2O <=> 10-Formyltetrahydrofolate + H+ (R01655, EC 3.5.4.9). Catalysed by methylenetetrahydrofolate dehydrogenase (NADP+) / methenyltetrahydrofolate cyclohydrolase: PDUR_18390.
(4) 10-Formyltetrahydrofolate <=> Tetrahydrofolate. Tetrahydrofolate + Formate + ATP <=> ADP + Orthophosphate + 10-Formyltetrahydrofolate (R00943, EC 6.3.4.3). Catalysed by formate--tetrahydrofolate ligase: PDUR_25650.

Methionine degradation (module M00035, partly present):
(1) L-Methionine => S-Adenosyl-L-methionine. Orthophosphate + Diphosphate + S-Adenosyl-L-methionine <=> ATP + L-Methionine + H2O (R00177, EC 2.5.1.6). Catalysed by S-adenosylmethionine synthetase: PDUR_20245, PDUR_25320.
(2) S-Adenosyl-L-methionine => S-Adenosyl-L-homocysteine. Reaction R04858. No gene is listed for this step.
(3) S-Adenosyl-L-homocysteine => L-Homocysteine. S-Adenosyl-L-homocysteine + H2O <=> Adenosine + L-Homocysteine (R00192, EC 3.13.2.1). Catalysed by adenosylhomocysteinase: PDUR_19875.
(4) L-Serine + L-Homocysteine => L-Cystathionine. Reaction R01290. No gene is listed for this step.

Further reactions:
- 5-Methyltetrahydrofolate <=> Tetrahydrofolate. 5-Methyltetrahydrofolate + L-Homocysteine <=> Tetrahydrofolate + L-Methionine (R00946, EC 2.1.1.13). Catalysed by 5-methyltetrahydrofolate--homocysteine methyltransferase: PDUR_15705; methionine synthase / methylenetetrahydrofolate reductase (NADH): PDUR_12715.
- Tetrahydrofolate <=> 5,10-Methylenetetrahydrofolate. [Protein]-S8-aminomethyldihydrolipoyllysine + Tetrahydrofolate <=> Dihydrolipoylprotein + 5,10-Methylenetetrahydrofolate + Ammonia (R04125, EC 2.1.2.10). Catalysed by glycine cleavage system T protein (aminomethyltransferase): PDUR_25010.
- 5,10-Methylenetetrahydrofolate <=> Dihydrofolate. dUMP + 5,10-Methylenetetrahydrofolate <=> Dihydrofolate + dTMP (R02101, EC 2.1.1.45). Catalysed by thymidylate synthase: PDUR_15600.
- Dihydrofolate <=> Tetrahydrofolate. Tetrahydrofolate + NAD+ <=> Dihydrofolate + NADH + H+ (R00936, EC 1.5.1.3). Catalysed by dihydrofolate reductase: PDUR_15595.
- Dihydrofolate <=> Tetrahydrofolate. Tetrahydrofolate + NADP+ <=> Dihydrofolate + NADPH + H+ (R00939, EC 1.5.1.3). Catalysed by dihydrofolate reductase: PDUR_15595.
- 5,10-Methylenetetrahydrofolate => 5-Methyltetrahydrofolate. 5-Methyltetrahydrofolate + NAD+ <=> 5,10-Methylenetetrahydrofolate + NADH + H+ (R07168, EC 1.5.1.54). Catalysed by methionine synthase / methylenetetrahydrofolate reductase (NADH): PDUR_12715.
- 5,10-Methenyltetrahydrofolate => Folinic acid. Folinic acid <=> 5,10-Methenyltetrahydrofolate + H2O (R02300, EC 2.1.2.10). Catalysed by glycine cleavage system T protein (aminomethyltransferase): PDUR_25010.
- Folinic acid => 5,10-Methenyltetrahydrofolate. ATP + Folinic acid + H+ <=> ADP + Orthophosphate + 5,10-Methenyltetrahydrofolate (R02301, EC 6.3.3.2). Catalysed by 5-formyltetrahydrofolate cyclo-ligase: PDUR_06295.
- 5,10-Methenyltetrahydrofolate => Tetrahydrofolate. 5'-Phosphoribosylglycinamide + 5,10-Methenyltetrahydrofolate + H2O <=> 5'-Phosphoribosyl-N-formylglycinamide + Tetrahydrofolate (R04326, EC 2.1.2.2). Catalysed by phosphoribosylglycinamide formyltransferase 1: PDUR_03625.
- 10-Formyltetrahydrofolate => Tetrahydrofolate. 10-Formyltetrahydrofolate + H2O <=> Formate + Tetrahydrofolate (R00944, EC 3.5.1.10). Catalysed by formyltetrahydrofolate deformylase: PDUR_07255.
- 10-Formyltetrahydrofolate <=> Tetrahydrofolate. 10-Formyltetrahydrofolate + 5'-Phosphoribosylglycinamide <=> Tetrahydrofolate + 5'-Phosphoribosyl-N-formylglycinamide (R04325, EC 2.1.2.2). Catalysed by phosphoribosylglycinamide formyltransferase 1: PDUR_03625.
- 10-Formyltetrahydrofolate <=> Tetrahydrofolate. 10-Formyltetrahydrofolate + 1-(5'-Phosphoribosyl)-5-amino-4-imidazolecarboxamide <=> Tetrahydrofolate + 1-(5'-Phosphoribosyl)-5-formamido-4-imidazolecarboxamide (R04560, EC 2.1.2.3). Catalysed by phosphoribosylaminoimidazolecarboxamide formyltransferase / IMP cyclohydrolase: purH (PDUR_03630), PDUR_11660.
- Folate => Tetrahydrofolate. Tetrahydrofolate + 2 NAD+ <=> Folate + 2 NADH + 2 H+ (R00937, EC 1.5.1.3). Catalysed by dihydrofolate reductase: PDUR_15595.
- Folate => Tetrahydrofolate. Tetrahydrofolate + 2 NADP+ <=> Folate + 2 NADPH + 2 H+ (R00940, EC 1.5.1.3). Catalysed by dihydrofolate reductase: PDUR_15595.
- Folate <=> Dihydrofolate. Dihydrofolate + NAD+ <=> Folate + NADH + H+ (R02235, EC 1.5.1.3). Catalysed by dihydrofolate reductase: PDUR_15595.
- Folate <=> Dihydrofolate. Dihydrofolate + NADP+ <=> Folate + NADPH + H+ (R02236, EC 1.5.1.3). Catalysed by dihydrofolate reductase: PDUR_15595.

Other genes on the map:
- PDUR_25015: glycine dehydrogenase [K00282; EC 1.4.4.2]
- PDUR_25020: glycine dehydrogenase [K00283; EC 1.4.4.2]
- PDUR_15605: dihydrolipoamide dehydrogenase [K00382; EC 1.8.1.4]
- PDUR_17970: dihydrolipoamide dehydrogenase [K00382; EC 1.8.1.4]
- PDUR_22485: hypothetical protein [K00382; EC 1.8.1.4]
- PDUR_25005: glycine cleavage system protein H [K02437]

Modules complete in this genome:
- Tetrahydrofolate biosynthesis, GTP => THF (M00126)
- C1-unit interconversion, prokaryotes (M00140)
- Glycine cleavage system (M00621)
